Selenocysteinyl-tRNA(Sec) biosynthesis in Fusobacterium ulcerans 12-1B

Class: Aminoacyl-tRNA biosynthesis. Proteins placed by automatic annotation (unreviewed entries).

Sub-pathway: L-seryl-tRNA(Sec) from L-serine and tRNA(Sec)
Step 1 of 1: serine--tRNA ligase (EC 6.1.1.11). Genes: serS (HMPREF0402_00363, H1PPM0)
  tRNA(Sec) + L-serine + ATP = L-seryl-tRNA(Sec) + AMP + diphosphate + H(+) [RHEA:42580]
  tRNA(Ser) + L-serine + ATP = L-seryl-tRNA(Ser) + AMP + diphosphate + H(+) [RHEA:12292]

Sub-pathway: selenocysteinyl-tRNA(Sec) from L-seryl-tRNA(Sec) (bacterial route)
Step 1 of 1: L-seryl-tRNA(Sec) selenium transferase (EC 2.9.1.1). Genes: selA (HMPREF0402_02121, H1PUM8)
  L-seryl-tRNA(Sec) + selenophosphate + H(+) = L-selenocysteinyl-tRNA(Sec) + phosphate [RHEA:22728]
